Acetoin degradation in Micromonospora coriariae

Class: Ketone degradation. Proteins placed by automatic annotation (unreviewed entries).

Other members. Genes: GA0070607_1027 (A0A1C4URI9)
